PSME_00020913 targets
Pseudotsuga menziesii, PlantRegMap

Method: promoter scan with the factor's binding motif, no further support

Genes with the motif in their promoter (181):
PSME_00020760, PSME_00008034, PSME_00014918, PSME_00007082, PSME_00009594, PSME_00020758, PSME_00051253, PSME_00016265, PSME_00005516, PSME_00057040, PSME_00035744, PSME_00011822, PSME_00007965, PSME_00011222, PSME_00028049, PSME_00009434, PSME_00033956, PSME_00016264, PSME_00053968, PSME_00041164, PSME_00057021, PSME_00020775, PSME_00030852, PSME_00026342, PSME_00002906,
PSME_00019044, PSME_00037058, PSME_00008365, PSME_00039350, PSME_00034581, PSME_00056096, PSME_00048770, PSME_00045355, PSME_00005450, PSME_00037383, PSME_00023623, PSME_00044601, PSME_00039507, PSME_00013339, PSME_00011607, PSME_00016366, PSME_00028541, PSME_00002859, PSME_00010859, PSME_00026573, PSME_00038602, PSME_00035153, PSME_00037075, PSME_00055218, PSME_00015032,
PSME_00021231, PSME_00008584, PSME_00018062, PSME_00040061, PSME_00014757, PSME_00031395, PSME_00018176, PSME_00021671, PSME_00030981, PSME_00021663, PSME_00006144, PSME_00048394, PSME_00030085, PSME_00046103, PSME_00050438, PSME_00037116, PSME_00029043, PSME_00024872, PSME_00024306, PSME_00011511, PSME_00001611, PSME_00002452, PSME_00002133, PSME_00047576, PSME_00038584,
PSME_00012632, PSME_00031117, PSME_00046250, PSME_00018287, PSME_00041483, PSME_00053613, PSME_00052893, PSME_00007606, PSME_00045023, PSME_00022584, PSME_00051420, PSME_00011554, PSME_00019842, PSME_00007400, PSME_00022491, PSME_00025749, PSME_00035191, PSME_00014699, PSME_00032948, PSME_00056407, PSME_00030885, PSME_00045850, PSME_00054946, PSME_00026260, PSME_00004387,
PSME_00016266, PSME_00025216, PSME_00050088, PSME_00020609, PSME_00009696, PSME_00001114, PSME_00016262, PSME_00037347, PSME_00005051, PSME_00028401, PSME_00043392, PSME_00047440, PSME_00038656, PSME_00018304, PSME_00055202, PSME_00034618, PSME_00017964, PSME_00015699, PSME_00022968, PSME_00055141, PSME_00035475, PSME_00042019, PSME_00013095, PSME_00031362, PSME_00009774,
PSME_00044154, PSME_00025145, PSME_00003865, PSME_00015663, PSME_00005754, PSME_00025055, PSME_00019711, PSME_00000485, PSME_00010860, PSME_00020670, PSME_00055045, PSME_00006734, PSME_00039768, PSME_00020997, PSME_00029001, PSME_00004139, PSME_00022305, PSME_00044798, PSME_00019684, PSME_00011336, PSME_00033734, PSME_00046215, PSME_00052240, PSME_00041302, PSME_00011295,
PSME_00008552, PSME_00027898, PSME_00005751, PSME_00018774, PSME_00030164, PSME_00003535, PSME_00034619, PSME_00043950, PSME_00029558, PSME_00017535, PSME_00006147, PSME_00051254, PSME_00018780, PSME_00049555, PSME_00019868, PSME_00001633, PSME_00041673, PSME_00043714, PSME_00044797, PSME_00003056, PSME_00044139, PSME_00000628, PSME_00055226, PSME_00031586, PSME_00004470,
PSME_00001977, PSME_00001688, PSME_00024475, PSME_00020144, PSME_00039469, PSME_00050704
